Cell wall organisation > pectin > rhamnogalacturonan II > biosynthesis
Chenopodium quinoa, MapMan bin assignment (MapMan store resource 546)

Identifier: 21.3.3.1
Parent bin: Cell wall organisation > pectin > rhamnogalacturonan II
Child terms with annotated genes: Cell wall organisation > pectin > rhamnogalacturonan II > biosynthesis > 1,3-alpha-D-xylosyltransferase (2); Cell wall organisation > pectin > rhamnogalacturonan II > biosynthesis > 2-keto-3-deoxymanno-octulosonic acid (KDO) biosynthesis (7); Cell wall organisation > pectin > rhamnogalacturonan II > biosynthesis > glycosyl transferase (SIA) (5)

Cell wall organisation > pectin > rhamnogalacturonan II > biosynthesis > 1,3-alpha-D-xylosyltransferase (2):
- aur62004427-ra
- aur62022632-ra

Cell wall organisation > pectin > rhamnogalacturonan II > biosynthesis > 2-keto-3-deoxymanno-octulosonic acid (KDO) biosynthesis (7):
aur62004833-ra, aur62009294-ra, aur62029379-ra, aur62034260-ra, aur62040921-ra, aur62041708-ra, aur62043393-ra

Cell wall organisation > pectin > rhamnogalacturonan II > biosynthesis > glycosyl transferase (SIA) (5):
- aur62044407-ra
- aur62029524-ra
- aur62017418-ra
- aur62037831-ra
- aur62034783-ra
